TRNA-queuosine biosynthesis in Prosthecochloris aestuarii DSM 271

Class: tRNA modification. Proteins placed by automatic annotation (unreviewed entries).

Member: tRNA-guanosine(34) preQ1 transglycosylase (EC 2.4.2.29). Genes: tgt (Paes_1512, B4S8Z5)
  7-aminomethyl-7-carbaguanine + guanosine(34) in tRNA = 7-aminomethyl-7-carbaguanosine(34) in tRNA + guanine [RHEA:24104]
Member: S-adenosylmethionine:tRNA ribosyltransferase-isomerase (EC 2.4.99.17). Genes: queA (Paes_0694, B4S6I6), queA (Paes_1463, B4S8U6)
  7-aminomethyl-7-carbaguanosine(34) in tRNA + S-adenosyl-L-methionine = epoxyqueuosine(34) in tRNA + adenine + L-methionine + 2 H(+) [RHEA:32155]
